EMBL GEMs Pseudomonas salegens CECT 8338: Murein Biosynthesis
Organism: Pseudomonas salegens CECT 8338
12 reactions and 8 genes.
The model file names no subsystems; reactions are grouped by the subsystem or pathway that their identifiers have in BiGG, VMH, KEGG or MetaCyc, so a group may be only a fragment of its pathway.

- H2O + Two linked disacharide pentapeptide and tripeptide murein units (uncrosslinked, middle of chain) → D-Alanine + Two linked disacharide tetrapeptide and tripeptide murein units (uncrosslinked, middle of chain) in the periplasm. Murein D,D-carboxypeptidase (murein5p3p) (periplasm) (EC 3.4.16.4), encoded by WP_092385557.1 or WP_092389792.1.
- H2O + Two linked disacharide tetrapeptide and tripeptide murein units (uncrosslinked, middle of chain) → D-Alanine + Two linked disacharide tripeptide murein units (uncrosslinked, middle of chain) in the periplasm. Murein L,D-carboxypeptidase (murein4p3p) (periplasm) (EC 3.4.17.13), no gene assigned.
- 2 Undecaprenyl-diphospho-N-acetylmuramoyl-(N-acetylglucosamine)-L-ala-D-glu-meso-2,6-diaminopimeloyl-D-ala-D-ala [cytosol] → 2 H+ [cytosol] + 2 Undecaprenyl diphosphate [cytosol] + Two linked disacharide pentapeptide murein units (uncrosslinked, middle of chain) [periplasm]. Murein polymerizing transglycosylase, encoded by WP_092382973.1 or WP_092383608.1 or (WP_092382973.1 and WP_092383935.1) or (WP_092383608.1 and WP_092383935.1).
- Two linked disacharide pentapeptide murein units (uncrosslinked, middle of chain) → D-Alanine + Two disacharide linked murein units, pentapeptide crosslinked tetrapeptide (A2pm->D-ala) (middle of chain) in the periplasm. Murein crosslinking transpeptidase 1A:(A2pm->D-ala) (periplasm), encoded by WP_092382973.1 or WP_092383608.1 or WP_092387004.1 or WP_092387385.1.
- H2O + Two disacharide linked murein units, pentapeptide crosslinked tetrapeptide (A2pm->D-ala) (middle of chain) → D-Alanine + Two disacharide linked murein units, tetrapeptide corsslinked tetrapeptide (A2pm->D-ala) (middle of chain) in the periplasm. Murein D,D-carboxypeptidase (murein5px4p) (periplasm) (EC 3.4.16.4), encoded by WP_092385557.1 or WP_092389792.1.
- Two linked disacharide pentapeptide murein units (uncrosslinked, middle of chain) → D-Alanyl-D-alanine + Two disacharide linked murein units, pentapeptide corsslinked tripeptide (A2pm->A2pm) (middle of chain) in the periplasm. Murein crosslinking transpeptidase 1B:(A2pm->A2pm) (periplasm), encoded by WP_092382973.1 or WP_092383608.1.
- H2O + Two linked disacharide pentapeptide murein units (uncrosslinked, middle of chain) → D-Alanine + Two linked disacharide pentapeptide and tetrapeptide murein units (uncrosslinked, middle of chain) in the periplasm. Murein D,D-carboxypeptidase (murein5p5p) (periplasm) (EC 3.4.16.4), encoded by WP_092385557.1 or WP_092389792.1.
- H2O + Two linked disacharide pentapeptide and tetrapeptide murein units (uncrosslinked, middle of chain) → D-Alanine + Two linked disacharide tetrapeptide murein units (uncrosslinked, middle of chain) in the periplasm. Murein D,D-carboxypeptidase (murein5p4p) (periplasm) (EC 3.4.16.4), encoded by WP_092385557.1 or WP_092389792.1.
- H2O + Two linked disacharide tetrapeptide murein units (uncrosslinked, middle of chain) → D-Alanine + Two linked disacharide tetrapeptide and tripeptide murein units (uncrosslinked, middle of chain) in the periplasm. Murein L,D-carboxypeptidase (murein4p4p) (periplasm) (EC 3.4.17.13), no gene assigned.
- Undecaprenyl-diphospho-N-acetylmuramoyl-(N-acetylglucosamine)-L-ala-D-glu-meso-2,6-diaminopimeloyl-D-ala-D-ala [cytosol] + Two linked disacharide pentapeptide murein units (uncrosslinked, middle of chain) [periplasm] → H+ [cytosol] + Undecaprenyl diphosphate [cytosol] + Three linked disacharide pentapeptide murein units (uncrosslinked, middle of chain) [periplasm]. Murein polymerizing transglycosylase 2 (three linked units), encoded by WP_092382973.1 or WP_092383608.1 or WP_092389488.1 or (WP_092382973.1 and WP_092383935.1) or (WP_092383608.1 and WP_092383935.1).
- Three linked disacharide pentapeptide murein units (uncrosslinked, middle of chain) → 2 D-Alanine + Three disacharide linked murein units (pentapeptide crosslinked tetrapeptide (A2pm->D-ala) tetrapeptide corsslinked tetrapeptide (A2pm->D-ala)) (middle of chain) in the periplasm. Murein crosslinking transpeptidase 1A:(A2pm->D-ala) (periplasm), encoded by WP_092382973.1 or WP_092383608.1 or WP_092387004.1 or WP_092387385.1.
- H2O + Three disacharide linked murein units (pentapeptide crosslinked tetrapeptide (A2pm->D-ala) tetrapeptide corsslinked tetrapeptide (A2pm->D-ala)) (middle of chain) → D-Alanine + Three disacharide linked murein units (tetrapeptide crosslinked tetrapeptide (A2pm->D-ala) & tetrapeptide corsslinked tetrapeptide (A2pm->D-ala)) (middle of chain) in the periplasm. Murein D,D-carboxypeptidase (murein5px4px4p) (periplasm) (EC 3.4.16.4), encoded by WP_092385557.1 or WP_092389792.1.